GMP biosynthesis in Orbilia oligospora ATCC 24927

Class: Purine metabolism. Proteins placed by automatic annotation (unreviewed entries).

Sub-pathway: GMP from XMP (L-Gln route)
Step 1 of 1: GMP synthase (glutamine-hydrolyzing) (EC 6.3.5.2). Genes: AOL_s00097g199 (G1XIM2)
  XMP + L-glutamine + ATP + H2O = GMP + L-glutamate + AMP + diphosphate + 2 H(+) [RHEA:11680]
